One subsystem of EMBL GEMs Stappia stellulata DSM 5886, a genome-scale metabolic model of Stappia stellulata DSM 5886: 3 reactions and 4 genes.
The model file names no subsystems; reactions are grouped by the subsystem or pathway that their identifiers have in BiGG, VMH, KEGG or MetaCyc, so a group may be only a fragment of its pathway.

- ATP + 2 H+ + 2-Dehydro-D-gluconate → ADP + 6-Phospho-2-dehydro-D-gluconate in the cytosol. Dehydrogluconokinase (EC 2.7.1.13), encoded by WP_084650072.1.
- NADPH + 6-Phospho-2-dehydro-D-gluconate ⇌ 6-Phospho-D-gluconate + 2 H+ + NADP+ in the cytosol. Phosphogluconate 2 dehydrogenase (EC 1.1.1.43), encoded by WP_029058135.1.
- FAD [cytosol] + D-Gluconate [periplasm] ⇌ FADH2 [cytosol] + 2-Dehydro-D-gluconate [periplasm]. GADktpp (EC 1.1.99.3), encoded by WP_029056757.1 and WP_029058736.1.

Subsystem: Glycolysis